Organism: Cucumis sativus
Source: MapMan bin assignment (MapMan store resource 536)

Genes assigned to this bin (1):
- csav3_2g029680

MapMan bin: RNA processing > RNA modification > tRNA maturation > tRNA methylation > TRM9-TRM112 tRNA uridine-methyltransferase complex > component TRM112
Identifier: 16.2.4.12.4.2
Parent bin: RNA processing > RNA modification > tRNA maturation > tRNA methylation > TRM9-TRM112 tRNA uridine-methyltransferase complex
